Peptidoglycan biosynthesis - Sandaracinus amylolyticus
KEGG pathway samy00550
Organism: Sandaracinus amylolyticus (Prokaryotes > Bacteria > Myxococcota > Sandaracinus)
Genes are placed on KEGG's reference pathway by orthology. The organism may not use every step.
Class: Metabolism > Glycan biosynthesis and metabolism

Peptidoglycan is a macromolecule made of long aminosugar strands cross-linked by short peptides. It forms the cell wall in bacteria surrounding the cytoplasmic membrane. The glycan strands are typically comprised of repeating N-acetylglucosamine (GlcNAc) and N-acetylmuramic acid (MurNAc) disaccharides. Each MurNAc is linked to a peptide of three to five amino acid residues. Disaccharide subunits are first assembled on the cytoplasmic side of the bacterial membrane on a polyisoprenoid anchor (lipid I and II). Polymerization of disaccharide subunits by transglycosylases and cross-linking of glycan strands by transpeptidases occur on the other side of the membrane. Bacterial cell wall biosynthesis inhibitors form a major class of antibiotics.

## Reactions
* UDP-N-acetyl-alpha-D-glucosamine => UDP-N-acetyl-3-(1-carboxyvinyl)-D-glucosamine. Phosphoenolpyruvate + UDP-N-acetyl-alpha-D-glucosamine <=> UDP-N-acetyl-3-(1-carboxyvinyl)-D-glucosamine + Orthophosphate (R00660, EC 2.5.1.7). Catalysed by UDP-N-acetylglucosamine 1-carboxyvinyltransferase: DB32_002719.
* UDP-N-acetyl-3-(1-carboxyvinyl)-D-glucosamine => UDP-N-acetylmuramate. UDP-N-acetylmuramate + NAD+ <=> UDP-N-acetyl-3-(1-carboxyvinyl)-D-glucosamine + NADH + H+ (R03191, EC 1.3.1.98). Catalysed by UDP-N-acetylmuramate dehydrogenase: DB32_002126.
* UDP-N-acetylmuramate => UDP-N-acetylmuramoyl-L-alanine. ATP + UDP-N-acetylmuramate + L-Alanine <=> ADP + Orthophosphate + UDP-N-acetylmuramoyl-L-alanine (R03193, EC 6.3.2.8). Catalysed by UDP-N-acetylmuramate--alanine ligase: DB32_005615.
* UDP-N-acetylmuramoyl-L-alanine => UDP-N-acetylmuramoyl-L-alanyl-D-glutamate. ATP + UDP-N-acetylmuramoyl-L-alanine + D-Glutamate <=> ADP + Orthophosphate + UDP-N-acetylmuramoyl-L-alanyl-D-glutamate (R02783, EC 6.3.2.9). Catalysed by UDP-N-acetylmuramoylalanine--D-glutamate ligase: DB32_004448.
* UDP-N-acetylmuramoyl-L-alanyl-gamma-D-glutamyl-L-lysine + D-Alanyl-D-alanine => UDPMurNAc(oyl-L-Ala-D-gamma-Glu-L-Lys-D-Ala-D-Ala). ATP + UDP-N-acetylmuramoyl-L-alanyl-gamma-D-glutamyl-L-lysine + D-Alanyl-D-alanine <=> ADP + Orthophosphate + UDPMurNAc(oyl-L-Ala-D-gamma-Glu-L-Lys-D-Ala-D-Ala) (R04573, EC 6.3.2.10). Catalysed by UDP-N-acetylmuramoyl-tripeptide--D-alanyl-D-alanine ligase: DB32_004446.
* UDPMurNAc(oyl-L-Ala-D-gamma-Glu-L-Lys-D-Ala-D-Ala) + di-trans,poly-cis-Undecaprenyl phosphate => MurAc(oyl-L-Ala-D-gamma-Glu-L-Lys-D-Ala-D-Ala)-diphospho-undecaprenol. UDPMurNAc(oyl-L-Ala-D-gamma-Glu-L-Lys-D-Ala-D-Ala) + di-trans,poly-cis-Undecaprenyl phosphate <=> UMP + MurAc(oyl-L-Ala-D-gamma-Glu-L-Lys-D-Ala-D-Ala)-diphospho-undecaprenol (R05629, EC 2.7.8.13). Catalysed by phospho-N-acetylmuramoyl-pentapeptide-transferase: DB32_004447.
* MurAc(oyl-L-Ala-D-gamma-Glu-L-Lys-D-Ala-D-Ala)-diphospho-undecaprenol => Undecaprenyl-diphospho-N-acetylmuramoyl-(N-acetylglucosamine)-L-alanyl-gamma-D-glutamyl-L-lysyl-D-alanyl-D-alanine. MurAc(oyl-L-Ala-D-gamma-Glu-L-Lys-D-Ala-D-Ala)-diphospho-undecaprenol + UDP-N-acetyl-alpha-D-glucosamine <=> Undecaprenyl-diphospho-N-acetylmuramoyl-(N-acetylglucosamine)-L-alanyl-gamma-D-glutamyl-L-lysyl-D-alanyl-D-alanine + UDP (R05662, EC 2.4.1.227). Catalysed by UDP-N-acetylglucosamine--N-acetylmuramyl-(pentapeptide) pyrophosphoryl-undecaprenol N-acetylglucosamine transferase: DB32_004450.
* UDP-N-acetylmuramoyl-L-alanyl-D-glutamate => UDP-N-acetylmuramoyl-L-alanyl-gamma-D-glutamyl-meso-2,6-diaminopimelate. ATP + UDP-N-acetylmuramoyl-L-alanyl-D-glutamate + meso-2,6-Diaminoheptanedioate <=> ADP + Orthophosphate + UDP-N-acetylmuramoyl-L-alanyl-gamma-D-glutamyl-meso-2,6-diaminopimelate (R02788, EC 6.3.2.13). Catalysed by UDP-N-acetylmuramoyl-L-alanyl-D-glutamate--2,6-diaminopimelate ligase: DB32_004445.
* UDP-N-acetylmuramoyl-L-alanyl-gamma-D-glutamyl-meso-2,6-diaminopimelate + D-Alanyl-D-alanine => UDP-N-acetylmuramoyl-L-alanyl-D-glutamyl-6-carboxy-L-lysyl-D-alanyl-D-alanine. ATP + UDP-N-acetylmuramoyl-L-alanyl-gamma-D-glutamyl-meso-2,6-diaminopimelate + D-Alanyl-D-alanine <=> ADP + Orthophosphate + UDP-N-acetylmuramoyl-L-alanyl-D-glutamyl-6-carboxy-L-lysyl-D-alanyl-D-alanine (R04617, EC 6.3.2.10). Catalysed by UDP-N-acetylmuramoyl-tripeptide--D-alanyl-D-alanine ligase: DB32_004446.
* UDP-N-acetylmuramoyl-L-alanyl-D-glutamyl-6-carboxy-L-lysyl-D-alanyl-D-alanine + di-trans,poly-cis-Undecaprenyl phosphate => Undecaprenyl-diphospho-N-acetylmuramoyl-L-alanyl-D-glutamyl-meso-2,6-diaminopimeloyl-D-alanyl-D-alanine. UDP-N-acetylmuramoyl-L-alanyl-D-glutamyl-6-carboxy-L-lysyl-D-alanyl-D-alanine + di-trans,poly-cis-Undecaprenyl phosphate <=> UMP + Undecaprenyl-diphospho-N-acetylmuramoyl-L-alanyl-D-glutamyl-meso-2,6-diaminopimeloyl-D-alanyl-D-alanine (R05630, EC 2.7.8.13). Catalysed by phospho-N-acetylmuramoyl-pentapeptide-transferase: DB32_004447.
* Undecaprenyl-diphospho-N-acetylmuramoyl-L-alanyl-D-glutamyl-meso-2,6-diaminopimeloyl-D-alanyl-D-alanine => Undecaprenyl-diphospho-N-acetylmuramoyl-(N-acetylglucosamine)-L-alanyl-D-glutamyl-meso-2,6-diaminopimeloyl-D-alanyl-D-alanine. Undecaprenyl-diphospho-N-acetylmuramoyl-L-alanyl-D-glutamyl-meso-2,6-diaminopimeloyl-D-alanyl-D-alanine + UDP-N-acetyl-alpha-D-glucosamine <=> Undecaprenyl-diphospho-N-acetylmuramoyl-(N-acetylglucosamine)-L-alanyl-D-glutamyl-meso-2,6-diaminopimeloyl-D-alanyl-D-alanine + UDP (R05032, EC 2.4.1.227). Catalysed by UDP-N-acetylglucosamine--N-acetylmuramyl-(pentapeptide) pyrophosphoryl-undecaprenol N-acetylglucosamine transferase: DB32_004450.
* UDP-N-acetyl-3-(1-carboxyvinyl)-D-glucosamine => UDP-N-acetylmuramate. UDP-N-acetylmuramate + NADP+ <=> UDP-N-acetyl-3-(1-carboxyvinyl)-D-glucosamine + NADPH + H+ (R03192, EC 1.3.1.98). Catalysed by UDP-N-acetylmuramate dehydrogenase: DB32_002126.
* D-Alanine <=> D-Alanyl-D-alanine. ATP + 2 D-Alanine <=> ADP + Orthophosphate + D-Alanyl-D-alanine (R01150, EC 6.3.2.4). Catalysed by D-alanine-D-alanine ligase: DB32_000113, DB32_003973, DB32_006304, DB32_008650.
* trans,trans-Farnesyl diphosphate => di-trans,poly-cis-Undecaprenyl diphosphate. trans,trans-Farnesyl diphosphate + 8 Isopentenyl diphosphate <=> di-trans,poly-cis-Undecaprenyl diphosphate + 8 Diphosphate (R06447, EC 2.5.1.31). Catalysed by undecaprenyl diphosphate synthase: DB32_008600.
* di-trans,poly-cis-Undecaprenyl diphosphate => di-trans,poly-cis-Undecaprenyl phosphate. di-trans,poly-cis-Undecaprenyl diphosphate + H2O <=> di-trans,poly-cis-Undecaprenyl phosphate + Orthophosphate (R05627, EC 3.6.1.27). Catalysed by undecaprenyl-diphosphatase: DB32_003127.

## Other genes on the map
* DB32_002475: Multimodular transpeptidase-transglycosylase [K05366; EC 2.4.99.28, 3.4.16.4]
* DB32_007405: Monofunctional biosynthetic peptidoglycan transglycosylase [K05366; EC 2.4.99.28, 3.4.16.4]
* DB32_004806: Multimodular transpeptidase-transglycosylase [K05367; EC 2.4.99.28]
* DB32_004449: Cell division protein FtsW [K03588; EC 2.4.99.28]
* DB32_001751: Rod shape-determining protein RodA [K05837; EC 2.4.99.28]
* DB32_001750: Cell division protein FtsI [K05515; EC 3.4.16.4]
* DB32_004444: Cell division protein FtsI [K03587; EC 3.4.16.4]
* DB32_003828: Cell division protein FtsI [K05364]
* DB32_003575: D-alanyl-D-alanine carboxypeptidase [K07259; EC 3.4.16.4, 3.4.21.-]

## Compounds on the reference map, across all species
UDP-N-acetyl-alpha-D-glucosamine; D-Alanine; trans,trans-Farnesyl diphosphate; UDP-N-acetylmuramoyl-L-alanyl-D-glutamate; D-Alanyl-D-alanine; UDP-N-acetylmuramate; UDP-N-acetylmuramoyl-L-alanine; di-trans,poly-cis-Undecaprenyl diphosphate; UDP-N-acetyl-3-(1-carboxyvinyl)-D-glucosamine; UDPMurNAc(oyl-L-Ala-D-gamma-Glu-L-Lys-D-Ala-D-Ala); MurAc(oyl-L-Ala-D-gamma-Glu-L-Lys-D-Ala-D-Ala)-diphospho-undecaprenol; UDP-N-acetylmuramoyl-L-alanyl-gamma-D-glutamyl-meso-2,6-diaminopimelate; UDP-N-acetylmuramoyl-L-alanyl-D-glutamyl-6-carboxy-L-lysyl-D-alanyl-D-alanine; UDP-N-acetylmuramoyl-L-alanyl-gamma-D-glutamyl-L-lysine; Undecaprenyl-diphospho-N-acetylmuramoyl-(N-acetylglucosamine)-L-alanyl-gamma-D-glutamyl-L-lysyl-D-alanyl-D-alanine; Undecaprenyl-diphospho-N-acetylmuramoyl-(N-acetylglucosamine)-L-alanyl-D-isoglutaminyl-L-lysyl-D-alanyl-D-alanine; Undecaprenyl-diphospho-N-acetylmuramoyl-(N-acetylglucosamine)-L-alanyl-D-isoglutaminyl-L-lysyl-(glycyl)5-D-alanyl-D-alanine; Crosslinked peptidoglycan; Undecaprenyl-diphospho-N-acetylmuramoyl-L-alanyl-D-glutamyl-meso-2,6-diaminopimeloyl-D-alanyl-D-alanine; Undecaprenyl-diphospho-N-acetylmuramoyl-(N-acetylglucosamine)-L-alanyl-D-glutamyl-meso-2,6-diaminopimeloyl-D-alanyl-D-alanine; Undecaprenyl-diphospho-N-acetylmuramoyl-(N-acetylglucosamine)-L-alanyl-D-isoglutaminyl-L-lysyl-(glycyl)-D-alanyl-D-alanine; Undecaprenyl-diphospho-N-acetylmuramoyl-(N-acetylglucosamine)-L-alanyl-D-isoglutaminyl-L-lysyl-(glycyl)3-D-alanyl-D-alanine; Undecaprenyl-diphospho-N-acetylmuramoyl-(N-acetylglucosamine)-L-alanyl-gamma-D-glutamyl-L-lysyl-(L-alanyl-L-alanyl)-D-alanyl-D-alanine; Undecaprenyl-diphospho-N-acetylmuramoyl-(N-acetylglucosamine)-L-alanyl-gamma-D-glutamyl-L-lysyl-(L-alanyl)-D-alanyl-D-alanine; di-trans,poly-cis-Undecaprenyl phosphate; di-trans,poly-cis-Undecaprenol; UDP-N-acetyl-alpha-D-muramoyl-L-alanyl-L-glutamate

## Related pathways
* D-Amino acid metabolism; Amino sugar and nucleotide sugar metabolism; Terpenoid backbone biosynthesis
